Quorum sensing - Acidovorax facilis
KEGG pathway afac02024
Organism: Acidovorax facilis (Prokaryotes > Bacteria > Betaproteobacteria > Acidovorax)
Projected from a reference pathway through KEGG orthologs, so not all of it need apply to this organism.
Only part of this genome's gene assignments is listed here.
Class: Cellular Processes > Cellular community - prokaryotes

Genes
* trpE (ACN9MJ_23000): anthranilate synthase component I [K01657; EC 4.1.3.27]
* ACN9MJ_21085: AMP-binding protein [K01897; EC 6.2.1.3]
* ACN9MJ_05015: branched-chain amino acid ABC transporter permease [K01998]
* ACN9MJ_08020: branched-chain amino acid ABC transporter permease [K01998]
* ACN9MJ_10855: branched-chain amino acid ABC transporter permease [K01998]
* ACN9MJ_18030: branched-chain amino acid ABC transporter permease [K01998]
* ACN9MJ_09065: ABC transporter substrate-binding protein [K01999]
* ACN9MJ_18810: ABC transporter ATP-binding protein [K02052]
* ACN9MJ_19375: ABC transporter permease [K02053]
* secB (ACN9MJ_19795): preprotein translocase subunit SecB [K03071]
* secE (ACN9MJ_02370): preprotein translocase subunit SecE [K03073]
* secG (ACN9MJ_18145): preprotein translocase subunit SecG [K03075]
* secY (ACN9MJ_22785): preprotein translocase subunit SecY [K03076]
* ffh (ACN9MJ_20820): signal recognition particle subunit SRP54 [K03106; EC 3.6.5.4]
* ftsY (ACN9MJ_19905): fused signal recognition particle receptor [K03110]
* yajC (ACN9MJ_24510): preprotein translocase subunit YajC [K03210]
* yidC (ACN9MJ_25190): YidC/Oxa1 family membrane protein insertase [K03217]
* hfq (ACN9MJ_17225): host factor-I protein [K03666]
* ACN9MJ_23600: response regulator transcription factor [K07666]
* ribD (ACN9MJ_18205): diaminohydroxyphosphoribosylaminopyrimidine deaminase / 5-amino-6-(5-phosphoribosylamino)uracil reductase [K11752; EC 3.5.4.26, 1.1.1.193]
* ACN9MJ_14040: efflux transporter outer membrane subunit [K18139]
